One subsystem of KBase model GCF_000020565.1, a genome-scale metabolic model of Candidatus Amoebophilus asiaticus 5a2: 12 reactions and 12 genes.
The model file names no subsystems; reactions are grouped by the subsystem or pathway that their identifiers have in BiGG, VMH, KEGG or MetaCyc, so a group may be only a fragment of its pathway.

- ATP + Oxaloacetate <=> ADP + CO2 + Phosphoenolpyruvate in the cytosol. ATP:oxaloacetate carboxy-lyase (transphosphorylating;phosphoenolpyruvate-forming) (EC 4.1.1.49), encoded by AASI_RS05355.
- ATP + Pyruvate <=> ADP + Phosphoenolpyruvate + H+ in the cytosol. ATP:pyruvate 2-O-phosphotransferase (EC 2.7.1.40), encoded by AASI_RS06195 and AASI_RS07275.
- 2-Phospho-D-glycerate <=> H2O + Phosphoenolpyruvate in the cytosol. 2-phospho-D-glycerate hydro-lyase (phosphoenolpyruvate-forming) (EC 4.2.1.11), encoded by AASI_RS00730.
- NAD + Phosphate + Glyceraldehyde3-phosphate <=> NADH + H+ + 1,3-Bisphospho-D-glycerate in the cytosol. D-Glyceraldehyde-3-phosphate:NAD+ oxidoreductase(phosphorylating) (EC 1.2.1.12, 1.2.1.59), encoded by AASI_RS05465.
- ATP + 3-Phosphoglycerate <=> ADP + 1,3-Bisphospho-D-glycerate in the cytosol. ATP:3-phospho-D-glycerate 1-phosphotransferase (EC 2.7.2.3), encoded by AASI_RS03800.
- beta-D-Glucose 6-phosphate <=> D-fructose-6-phosphate in the cytosol. beta-D-Glucose 6-phosphate ketol-isomerase (EC 5.3.1.9), encoded by AASI_RS05450.
- Glyceraldehyde3-phosphate <=> Glycerone-phosphate in the cytosol. D-glyceraldehyde-3-phosphate aldose-ketose-isomerase (EC 5.3.1.1), encoded by AASI_RS01205.
- Acetyl-CoA + Dihydrolipoamide <=> CoA + S-Acetyldihydrolipoamide in the cytosol. acetyl-CoA:enzyme N6-(dihydrolipoyl)lysine S-acetyltransferase (EC 2.3.1.12), encoded by AASI_RS00150.
- Lipoamide + 2-Hydroxyethyl-ThPP <=> TPP + S-Acetyldihydrolipoamide in the cytosol. 2-(alpha-Hydroxyethyl)thiamine diphosphate:lipoamide (EC 1.2.4.1), encoded by AASI_RS02555 and AASI_RS03355.
- Pyruvate + TPP + H+ => CO2 + 2-Hydroxyethyl-ThPP in the cytosol. pyruvate:thiamin diphosphate acetaldehydetransferase (decarboxylating) (EC 1.2.4.1, 2.2.1.6, 4.1.1.1), encoded by AASI_RS02555 and AASI_RS03355.
- 2-Phospho-D-glycerate <=> 3-Phosphoglycerate in the cytosol. 2-Phospho-D-glycerate 2,3-phosphomutase (EC 5.4.2.1, 5.4.2.11, 5.4.2.12), encoded by AASI_RS01425.
- D-glucose-6-phosphate => Glucose-1-phosphate in the cytosol. alpha-D-Glucose 1-phosphate 1,6-phosphomutase (EC 5.4.2.2, 5.4.2.5), no gene assigned.

Subsystem: Glycolysis / Gluconeogenesis